Protein modification > glycosylation > N-linked glycosylation > oligosaccharyl transferase (OST) complex
Ceratophyllum demersum, MapMan bin assignment (PLAZA 5.0)

Identifier: 18.1.1.5
Parent bin: Protein modification > glycosylation > N-linked glycosylation
Child terms with annotated genes: Protein modification > glycosylation > N-linked glycosylation > oligosaccharyl transferase (OST) complex > component OST1 (3); Protein modification > glycosylation > N-linked glycosylation > oligosaccharyl transferase (OST) complex > component OST2 (1); Protein modification > glycosylation > N-linked glycosylation > oligosaccharyl transferase (OST) complex > component OST3/6 (2); Protein modification > glycosylation > N-linked glycosylation > oligosaccharyl transferase (OST) complex > component DGL1 (1); Protein modification > glycosylation > N-linked glycosylation > oligosaccharyl transferase (OST) complex > component HAP6 (2); Protein modification > glycosylation > N-linked glycosylation > oligosaccharyl transferase (OST) complex > component STT3 (3)

Protein modification > glycosylation > N-linked glycosylation > oligosaccharyl transferase (OST) complex > component OST1 (3):
CDE07G1005, CDE08G1360, CDE04G2806

Protein modification > glycosylation > N-linked glycosylation > oligosaccharyl transferase (OST) complex > component OST2 (1):
CDE08G0196

Protein modification > glycosylation > N-linked glycosylation > oligosaccharyl transferase (OST) complex > component OST3/6 (2):
CDE05G0706, CDE11G0393

Protein modification > glycosylation > N-linked glycosylation > oligosaccharyl transferase (OST) complex > component DGL1 (1):
- CDE01G0575

Protein modification > glycosylation > N-linked glycosylation > oligosaccharyl transferase (OST) complex > component HAP6 (2):
CDE04G2599 CDE07G1087

Protein modification > glycosylation > N-linked glycosylation > oligosaccharyl transferase (OST) complex > component STT3 (3):
CDE08G0522, CDE07G1663, CDE02G4470
